UMP biosynthesis via de novo pathway in Chryseobacterium aquaticum

Class: Pyrimidine metabolism. Proteins placed by automatic annotation (unreviewed entries).

Sub-pathway: (S)-dihydroorotate from bicarbonate
Step 1 of 3: carbamoyl-phosphate synthase (glutamine-hydrolyzing) (EC 6.3.5.5); glutaminase (EC 3.5.1.2). Genes: carA (AR438_10095, A0A0Q3SL31)
  hydrogencarbonate + L-glutamine + 2 ATP + H2O = carbamoyl phosphate + L-glutamate + 2 ADP + phosphate + 2 H(+) [RHEA:18633]
  L-glutamine + H2O = L-glutamate + NH4(+) [RHEA:15889]
Step 1 of 3: carbamoyl-phosphate synthase (glutamine-hydrolyzing) (EC 6.3.5.5); carbamoyl-phosphate synthase (ammonia) (EC 6.3.4.16). Genes: carB (AR438_10090, A0A0Q3LS15)
  hydrogencarbonate + L-glutamine + 2 ATP + H2O = carbamoyl phosphate + L-glutamate + 2 ADP + phosphate + 2 H(+) [RHEA:18633]
  hydrogencarbonate + NH4(+) + 2 ATP = carbamoyl phosphate + 2 ADP + phosphate + 2 H(+) [RHEA:18029]
Step 2 of 3: aspartate carbamoyltransferase (EC 2.1.3.2). Genes: pyrB (AR438_10100, A0A0Q3K8J0)
  carbamoyl phosphate + L-aspartate = N-carbamoyl-L-aspartate + phosphate + H(+) [RHEA:20013]

Sub-pathway: orotate from (S)-dihydroorotate (quinone route)
Step 1 of 1: dihydroorotate dehydrogenase (quinone) (EC 1.3.5.2). Genes: pyrD (AR438_03100, A0A0Q3HWI0)
  (S)-dihydroorotate + a quinone = orotate + a quinol [RHEA:30187]

Sub-pathway: UMP from orotate
Step 1 of 2: orotate phosphoribosyltransferase (EC 2.4.2.10). Genes: pyrE (AR438_04925, A0A0Q3KA45)
  orotidine 5'-phosphate + diphosphate = orotate + 5-phospho-alpha-D-ribose 1-diphosphate [RHEA:10380]
